Alanine, aspartate and glutamate metabolism - Candidatus Solibacter usitatus
KEGG pathway sus00250
Organism: Candidatus Solibacter usitatus (Prokaryotes > Bacteria > Acidobacteriota > Solibacter)
Genes are placed on KEGG's reference pathway by orthology. The organism may not use every step.
Class: Metabolism > Amino acid metabolism

[GABA (gamma-Aminobutyrate) shunt (module M00027, partly present)]
(1) L-Glutamate => 4-Aminobutanoate. Reaction R00261. No gene is listed for this step.
(2) 4-Aminobutanoate <=> Succinate semialdehyde. 4-Aminobutanoate + 2-Oxoglutarate <=> Succinate semialdehyde + L-Glutamate (R01648, EC 2.6.1.19). Catalysed by 4-aminobutyrate aminotransferase: Acid_2435, Acid_7662.
(3) Succinate semialdehyde => Succinate. Succinate semialdehyde + NAD+ + H2O <=> Succinate + NADH + H+ (R00713, EC 1.2.1.16). Catalysed by succinate-semialdehyde dehydrogenase / glutarate-semialdehyde dehydrogenase: Acid_1786, Acid_6538. Alternatively: Succinate semialdehyde + NADP+ + H2O <=> Succinate + NADPH + H+ (R00714, EC 1.2.1.16, 1.2.1.79). Catalysed by succinate-semialdehyde dehydrogenase / glutarate-semialdehyde dehydrogenase: Acid_1786, Acid_6538.

[Further reactions]
* L-Glutamate <=> Ammonia + 2-Oxoglutarate. L-Glutamate + NAD+ + H2O <=> 2-Oxoglutarate + Ammonia + NADH + H+ (R00243, EC 1.4.1.3). Catalysed by glutamate dehydrogenase (NAD(P)+): Acid_4761.
* L-Glutamate <=> Ammonia + 2-Oxoglutarate. L-Glutamate + NADP+ + H2O <=> 2-Oxoglutarate + Ammonia + NADPH + H+ (R00248, EC 1.4.1.13, 1.4.1.3). Catalysed by glutamate dehydrogenase (NAD(P)+): Acid_4761; glutamate synthase (NADPH) small chain: Acid_3815.
* L-Glutamine + 2-Oxoglutarate => L-Glutamate. 2 L-Glutamate + NADP+ <=> L-Glutamine + 2-Oxoglutarate + NADPH + H+ (R00114, EC 1.4.1.13). Catalysed by glutamate synthase (NADPH) small chain: Acid_3815.
* L-Glutamate => L-Glutamine. ATP + L-Glutamate + Ammonia <=> ADP + Orthophosphate + L-Glutamine (R00253, EC 6.3.1.2). Catalysed by glutamine synthetase: Acid_0067, Acid_1901, Acid_4831.
* L-Glutamine => Ammonia + L-Glutamate. L-Glutamine + H2O <=> L-Glutamate + Ammonia (R00256, EC 3.5.1.2, 6.3.5.5). Catalysed by glutaminase: Acid_0446, Acid_5408; carbamoyl-phosphate synthase large subunit: Acid_2395; carbamoyl-phosphate synthase small subunit: Acid_2394; phosphoribosylformylglycinamidine synthase subunit PurQ / glutaminase: Acid_5943.
* L-Glutamine => Carbamoyl phosphate. 2 ATP + L-Glutamine + HCO3- + H2O <=> 2 ADP + Orthophosphate + L-Glutamate + Carbamoyl phosphate (R00575, EC 6.3.5.5). Catalysed by carbamoyl-phosphate synthase large subunit: Acid_2395; carbamoyl-phosphate synthase small subunit: Acid_2394.
* L-Glutamine => D-Glucosamine 6-phosphate. L-Glutamine + D-Fructose 6-phosphate <=> L-Glutamate + D-Glucosamine 6-phosphate (R00768, EC 2.6.1.16). Catalysed by glutamine---fructose-6-phosphate transaminase (isomerizing): Acid_1598, Acid_7303.
* L-Glutamine => 5-Phosphoribosylamine. 5-Phosphoribosylamine + Diphosphate + L-Glutamate <=> L-Glutamine + 5-Phospho-alpha-D-ribose 1-diphosphate + H2O (R01072, EC 2.4.2.14). Catalysed by amidophosphoribosyltransferase: Acid_5945.
* (S)-1-Pyrroline-5-carboxylate <=> L-Glutamate. (S)-1-Pyrroline-5-carboxylate + NAD+ + 2 H2O <=> L-Glutamate + NADH + H+ (R00707, EC 1.2.1.88). Catalysed by 1-pyrroline-5-carboxylate dehydrogenase: Acid_3538.
* (S)-1-Pyrroline-5-carboxylate <=> L-Glutamate. (S)-1-Pyrroline-5-carboxylate + NADP+ + 2 H2O <=> L-Glutamate + NADPH + H+ (R00708, EC 1.2.1.88). Catalysed by 1-pyrroline-5-carboxylate dehydrogenase: Acid_3538.
* Pyruvate => L-Alanine. L-Alanine + NAD+ + H2O <=> Pyruvate + Ammonia + NADH + H+ (R00396, EC 1.4.1.1). Catalysed by alanine dehydrogenase: Acid_5309, Acid_5426.
* L-Alanine => Pyruvate. L-Alanine + Glyoxylate <=> Pyruvate + Glycine (R00369, EC 2.6.1.44). Catalysed by alanine-glyoxylate transaminase / serine-glyoxylate transaminase / serine-pyruvate transaminase: Acid_2515.
* L-Aspartate <=> Oxaloacetate. L-Aspartate + 2-Oxoglutarate <=> Oxaloacetate + L-Glutamate (R00355, EC 2.6.1.1). Catalysed by aspartate aminotransferase: Acid_7274; aspartate aminotransferase: Acid_0058.
* L-Aspartate => Oxaloacetate. L-Aspartate + H2O + Oxygen <=> Oxaloacetate + Ammonia + Hydrogen peroxide (R00357, EC 1.4.3.16). Catalysed by L-aspartate oxidase: Acid_7341.
* L-Aspartate => L-Asparagine. ATP + L-Aspartate + Ammonia <=> AMP + Diphosphate + L-Asparagine (R00483, EC 6.3.1.1). Catalysed by aspartate--ammonia ligase: Acid_6566.
* L-Asparagine => L-Aspartate. L-Asparagine + H2O <=> L-Aspartate + Ammonia (R00485, EC 3.5.1.1). Catalysed by L-asparaginase: Acid_6745.
* L-Aspartate <=> D-Aspartate (R00491, EC 5.1.1.13). Catalysed by aspartate racemase: Acid_3866.
* L-Aspartate <=> L-Asparagine. ATP + L-Aspartate + L-Glutamine + H2O <=> AMP + Diphosphate + L-Asparagine + L-Glutamate (R00578, EC 6.3.5.4). Catalysed by asparagine synthase (glutamine-hydrolysing): Acid_0272, Acid_4105, Acid_4624, Acid_5610.
* L-Aspartate => N6-(1,2-Dicarboxyethyl)-AMP. GTP + IMP + L-Aspartate <=> GDP + Orthophosphate + N6-(1,2-Dicarboxyethyl)-AMP (R01135, EC 6.3.4.4). Catalysed by adenylosuccinate synthase: Acid_2022, Acid_6275.
* N6-(1,2-Dicarboxyethyl)-AMP => Fumarate. N6-(1,2-Dicarboxyethyl)-AMP <=> Fumarate + AMP (R01083, EC 4.3.2.2). Catalysed by adenylosuccinate lyase: Acid_2438.
* L-Aspartate => N-Carbamoyl-L-aspartate. Carbamoyl phosphate + L-Aspartate <=> Orthophosphate + N-Carbamoyl-L-aspartate (R01397, EC 2.1.3.2). Catalysed by aspartate carbamoyltransferase catalytic subunit: Acid_5512.
* L-Aspartate => N-(L-Arginino)succinate. ATP + L-Citrulline + L-Aspartate <=> AMP + Diphosphate + N-(L-Arginino)succinate (R01954, EC 6.3.4.5). Catalysed by argininosuccinate synthase: Acid_4448.
* N-(L-Arginino)succinate => Fumarate. N-(L-Arginino)succinate <=> Fumarate + L-Arginine (R01086, EC 4.3.2.1). Catalysed by argininosuccinate lyase: Acid_2504.

[Compounds on the reference map, across all species]
Ammonia; Pyruvate; L-Glutamate; 2-Oxoglutarate; Oxaloacetate; L-Alanine; Succinate; L-Aspartate; L-Glutamine; Fumarate; L-Asparagine; Citrate; Carbamoyl phosphate; Succinate semialdehyde; 4-Aminobutanoate; D-Glucosamine 6-phosphate; D-Aspartate; N-Carbamoyl-L-aspartate; 2-Oxoglutaramate; N-Acetyl-L-aspartate; 2-Oxosuccinamate; 5-Phosphoribosylamine; N-(L-Arginino)succinate; N6-(1,2-Dicarboxyethyl)-AMP; (S)-1-Pyrroline-5-carboxylate; N-Acetylaspartylglutamate; beta-Citryl-L-glutamate; N-Acetylaspartylglutamylglutamate

[Related pathways]
* Glycolysis / Gluconeogenesis; Citrate cycle (TCA cycle); Arginine biosynthesis; Purine metabolism; Pyrimidine metabolism; Glycine, serine and threonine metabolism; Monobactam biosynthesis; Lysine biosynthesis; Arginine and proline metabolism; Histidine metabolism; beta-Alanine metabolism; Cyanoamino acid metabolism; D-Amino acid metabolism; Glutathione metabolism; Amino sugar and nucleotide sugar metabolism; Pyruvate metabolism; Glyoxylate and dicarboxylate metabolism; Butanoate metabolism; C5-Branched dibasic acid metabolism; Nicotinate and nicotinamide metabolism; Pantothenate and CoA biosynthesis; Porphyrin metabolism; Nitrogen metabolism
